16S rRNA modification in Sandaracinobacteroides saxicola M6

Genome GCF_014117445.1 (Alphaproteobacteria); 11 of 16 orthologous groups present.

- RsmA, 16S rRNA A1518 and A1519 N6-dimethyltransferase RsmA/KsgA/DIM1 (COG0030; EC 2.1.1.182): H3309_RS03550 (WP_243453899.1, 266 aa)
- RsmB, 16S rRNA C967 or C1407 C5-methylase, RsmB/RsmF family (COG0144; EC 2.1.1.176): H3309_RS10965 (WP_182294750.1, 384 aa), H3309_RS11425 (WP_182298708.1, 410 aa)
- RsmD, 16S rRNA G966 N2-methylase RsmD (COG0742; EC 2.1.1.171): H3309_RS16045 (WP_182296015.1, 185 aa)
- RsmE, 16S rRNA U1498 N3-methylase RsmE (COG1385; EC 2.1.1.193): H3309_RS08660 (WP_182294347.1, 237 aa)
- RsmG, 16S rRNA G527 N7-methylase RsmG (COG0357; EC 2.1.1.170): H3309_RS15685 (WP_182295888.1, 204 aa)
- RmsH, 16S rRNA C1402 N4-methylase RsmH (COG0275; EC 2.1.1.199): H3309_RS13670 (WP_182295230.1, 307 aa)
- RsmI, 16S rRNA C1402 (ribose-2'-O) methylase RsmI (COG0313; EC 2.1.1.198): H3309_RS13935 (WP_182295321.1, 285 aa)
- RimM, 16S rRNA maturation factor RimM (COG0806): H3309_RS03060 (WP_182297319.1, 161 aa)
- RsuA, 16S rRNA U516 or 23S rRNA U2605 pseudouridylate synthase RsuA (COG1187; EC 5.4.99.19): H3309_RS16050 (WP_182296017.1, 346 aa)
- YbeY, 16S rRNA maturation RNase YbeY (COG0319): H3309_RS08020 (WP_182298252.1, 171 aa)
- RlmE, 16S rRNA U1369 methylase RlmE/FtsJ (COG0293): H3309_RS15570 (WP_182295839.1, 240 aa)
Not found in this genome: RsmC (COG2813), IMP4 (COG2136), Nop10 (COG2260), Tsr3 (COG2042), GAR1 (COG3277)
